# Cysteine and methionine metabolism - Methanosarcina thermophila TM-1
KEGG pathway mthr00270
Organism: Methanosarcina thermophila TM-1 (Prokaryotes > Archaea > Methanobacteriota > Methanosarcina)
Derived from the reference map by orthology, which does not show that the pathway is active here.
Class: Metabolism > Amino acid metabolism

Cysteine and methionine are sulfur-containing amino acids. Cysteine is synthesized from serine through different pathways in different organism groups. In bacteria and plants, cysteine is converted from serine (via acetylserine) by transfer of hydrogen sulfide. In animals, methionine-derived homocysteine is used as sulfur source and its condensation product with serine (cystathionine) is converted to cysteine. Cysteine is metabolized to pyruvate in multiple routes. Methionine is an essential amino acid, which animals cannot synthesize. In bacteria and plants, methionine is synthesized from aspartate. S-Adenosylmethionine (SAM), synthesized from methionine and ATP, is a methyl group donor in many important transfer reactions including DNA methylation for regulation of gene expression. SAM may also be used to regenerate methionine in the methionine salvage pathway.

Cysteine biosynthesis, serine => cysteine (module M00021, complete in this genome)
Step 1: L-Serine <=> O-Acetyl-L-serine. L-Serine + Acetyl-CoA <=> O-Acetyl-L-serine + CoA (R00586, EC 2.3.1.30). Catalysed by serine O-acetyltransferase: MSTHT_0338, MSTHT_1431, MSTHT_1494.
Step 2: O-Acetyl-L-serine + Hydrogen sulfide => L-Cysteine. O-Acetyl-L-serine + Hydrogen sulfide <=> L-Cysteine + Acetate (R00897, EC 2.5.1.47). Catalysed by cysteine synthase: MSTHT_0339.

Methionine biosynthesis, aspartate => homoserine => methionine (module M00017, partly present)
Step 1: L-Aspartate => 4-Phospho-L-aspartate. ATP + L-Aspartate <=> ADP + 4-Phospho-L-aspartate (R00480, EC 2.7.2.4). Catalysed by aspartate kinase: MSTHT_1912.
Step 2: 4-Phospho-L-aspartate => L-Aspartate 4-semialdehyde. L-Aspartate 4-semialdehyde + Orthophosphate + NADP+ <=> 4-Phospho-L-aspartate + NADPH + H+ (R02291, EC 1.2.1.11). Catalysed by aspartate-semialdehyde dehydrogenase: MSTHT_2150.
Step 3: L-Aspartate 4-semialdehyde <=> L-Homoserine. L-Homoserine + NAD+ <=> L-Aspartate 4-semialdehyde + NADH + H+ (R01773, EC 1.1.1.3). Catalysed by homoserine dehydrogenase: MSTHT_0951. Alternatively: L-Homoserine + NADP+ <=> L-Aspartate 4-semialdehyde + NADPH + H+ (R01775, EC 1.1.1.3). Catalysed by homoserine dehydrogenase: MSTHT_0951.
Step 4: L-Homoserine <=> O-Succinyl-L-homoserine. Succinyl-CoA + L-Homoserine <=> CoA + O-Succinyl-L-homoserine (R01777, EC 2.3.1.46). Catalysed by homoserine O-acetyltransferase/O-succinyltransferase: MSTHT_0345.
Step 5: O-Succinyl-L-homoserine => L-Cystathionine. Reaction R03260. No gene is listed for this step.
Step 6: From the product of step 3: L-Homoserine => O-Phospho-L-homoserine. Reaction R01771. No gene is listed for this step.
Step 7: O-Phospho-L-homoserine => L-Cystathionine. Reaction R13363. No gene is listed for this step.
Step 8: L-Cystathionine => L-Homocysteine. Reaction R01286. No gene is listed for this step.
Step 9: L-Homocysteine => L-Methionine. 5-Methyltetrahydropteroyltri-L-glutamate + L-Homocysteine <=> Tetrahydropteroyltri-L-glutamate + L-Methionine (R04405, EC 2.1.1.14). Catalysed by 5-methyltetrahydropteroyltriglutamate--homocysteine methyltransferase: MSTHT_0423, MSTHT_1853, MSTHT_1854.

Further reactions
  L-Methionine => S-Adenosyl-L-methionine. Orthophosphate + Diphosphate + S-Adenosyl-L-methionine <=> ATP + L-Methionine + H2O (R00177, EC 2.5.1.6). Catalysed by S-adenosylmethionine synthetase: MSTHT_1995, MSTHT_1330.
  S-Methyl-5-thio-D-ribose 1-phosphate <=> S-Methyl-5-thio-D-ribulose 1-phosphate (R04420, EC 5.3.1.23). Catalysed by methylthioribose-1-phosphate isomerase: MSTHT_1871.
  S-Adenosyl-L-methionine <=> S-Adenosyl-L-homocysteine (R10404, EC 2.1.1.-). Catalysed by putative AdoMet-dependent methyltransferase: MSTHT_1929.
  Methanethiol => L-Methionine. O-Acetyl-L-homoserine + Methanethiol <=> L-Methionine + Acetate (R00651, EC 2.5.1.49). Catalysed by O-acetylhomoserine (thiol)-lyase: MSTHT_0344.
  5'-Methylthioadenosine => 5'-S-Methyl-5'-thioinosine. 5'-Methylthioadenosine + H2O <=> 5'-S-Methyl-5'-thioinosine + Ammonia (R09660, EC 3.5.4.31). Catalysed by 5-methylthioadenosine/S-adenosylhomocysteine deaminase: MSTHT_0992.
  5'-S-Methyl-5'-thioinosine => S-Methyl-5-thio-D-ribose 1-phosphate. 5'-S-Methyl-5'-thioinosine + Orthophosphate <=> Hypoxanthine + S-Methyl-5-thio-D-ribose 1-phosphate (R09668, EC 2.4.2.44). Catalysed by 5'-methylthioinosine phosphorylase: MSTHT_0237.
  L-Aspartate 4-semialdehyde => L-Homocysteine. Hydrogen sulfide + L-Aspartate 4-semialdehyde + 2 Reduced ferredoxin + 2 H+ <=> L-Homocysteine + H2O + 2 Oxidized ferredoxin (R12505, EC 2.8.1.16). Catalysed by L-aspartate semialdehyde sulfurtransferase: MSTHT_0029; L-aspartate semialdehyde sulfurtransferase ferredoxin: MSTHT_0030.
  L-Homocysteine => S-Inosyl-L-homocysteine. S-Inosyl-L-homocysteine + H2O <=> Inosine + L-Homocysteine (R12588, EC 3.13.1.9). Catalysed by S-inosyl-L-homocysteine hydrolase: MSTHT_0993.
  S-Inosyl-L-homocysteine => S-Adenosyl-L-homocysteine. S-Adenosyl-L-homocysteine + H2O <=> S-Inosyl-L-homocysteine + Ammonia (R00193, EC 3.5.4.28). Catalysed by 5-methylthioadenosine/S-adenosylhomocysteine deaminase: MSTHT_0992.
  L-Homoserine => O-Acetyl-L-homoserine. Acetyl-CoA + L-Homoserine <=> CoA + O-Acetyl-L-homoserine (R01776, EC 2.3.1.31). Catalysed by homoserine O-acetyltransferase/O-succinyltransferase: MSTHT_0345.
  O-Acetyl-L-homoserine => L-Homocysteine. O-Acetyl-L-homoserine + Hydrogen sulfide <=> L-Homocysteine + Acetate (R01287, EC 2.5.1.49). Catalysed by O-acetylhomoserine (thiol)-lyase: MSTHT_0344.
  O-Acetyl-L-homoserine => L-Homocysteine. O-Acetyl-L-homoserine + Thiosulfate + Thioredoxin + H+ <=> L-Homocysteine + Sulfite + Thioredoxin disulfide + Acetate (R02026). Catalysed by O-acetylhomoserine (thiol)-lyase: MSTHT_0344.
  2-Oxobutanoate <=> (S)-2-Aminobutanoate. (S)-2-Aminobutanoate + 2-Oxoglutarate <=> 2-Oxobutanoate + L-Glutamate (R10991, EC 2.6.1.42). Catalysed by branched-chain amino acid aminotransferase: MSTHT_1624.
  3-Sulfino-L-alanine => 3-Sulfinylpyruvate. 3-Sulfino-L-alanine + 2-Oxoglutarate <=> 3-Sulfinylpyruvate + L-Glutamate (R02619, EC 2.6.1.1). Catalysed by aspartate aminotransferase: MSTHT_0027, MSTHT_0837.
  L-Cysteine <=> Mercaptopyruvate. L-Cysteine + 2-Oxoglutarate <=> Mercaptopyruvate + Glutamate (R00896, EC 2.6.1.1). Catalysed by aspartate aminotransferase: MSTHT_0027, MSTHT_0837.
  L-Cysteate <=> 3-Sulfopyruvate. L-Cysteate + 2-Oxoglutarate <=> 3-Sulfopyruvate + L-Glutamate (R02433, EC 2.6.1.1). Catalysed by aspartate aminotransferase: MSTHT_0027, MSTHT_0837.
  3-Phosphonooxypyruvate <=> 3-Phospho-D-glycerate. 3-Phospho-D-glycerate + NAD+ <=> 3-Phosphonooxypyruvate + NADH + H+ (R01513, EC 1.1.1.95). Catalysed by D-3-phosphoglycerate dehydrogenase / 2-oxoglutarate reductase: MSTHT_2107.
  O-Phospho-L-serine => L-Cysteine. O-Phospho-L-serine + Hydrogen sulfide <=> L-Cysteine + Orthophosphate (R07274, EC 2.5.1.47). Catalysed by cysteine synthase: MSTHT_0339.
  (2R)-3-Sulfolactate <=> 3-Sulfopyruvate. (2R)-3-Sulfolactate + NAD+ <=> 3-Sulfopyruvate + NADH + H+ (R07136, EC 1.1.1.37). Catalysed by malate dehydrogenase: MSTHT_1283.

Compounds on the reference map, across all species
S-Adenosyl-L-methionine; S-Adenosyl-L-homocysteine; Pyruvate; L-Alanine; L-Aspartate; Glutathione; Sulfate; L-Serine; L-Methionine; Sulfite; L-Cysteine; 2-Oxobutanoate; L-Homocysteine; 5'-Methylthioadenosine; 3-Phospho-D-glycerate; L-Homoserine; Hydrogen sulfide; Methanethiol; L-Aspartate 4-semialdehyde; L-Cystine; L-Cysteate; 3-Sulfino-L-alanine; D-Cysteine; Mercaptopyruvate; O-Acetyl-L-serine; O-Phospho-L-serine; O-Acetyl-L-homoserine; O-Succinyl-L-homoserine; S-Adenosylmethioninamine; 4-Methylthio-2-oxobutanoic acid; 1-Aminocyclopropane-1-carboxylate; L-Homocystine; Thiocysteine; Dehydroalanine; L-Cystathionine; (S)-2-Aminobutanoate; L-Methionine S-oxide; 4-Phospho-L-aspartate; 5-Methylthio-D-ribose; N-Formylmethionine; 3-Phosphonooxypyruvate; S-Inosyl-L-homocysteine; S-Ribosyl-L-homocysteine; S-Methyl-5-thio-D-ribose 1-phosphate; S-Methyl-5-thio-D-ribulose 1-phosphate; Nicotianamine; Aminoacyl-L-methionine; S-Glutathionyl-L-cysteine; 3-Sulfinylpyruvate; 3-Sulfopyruvate; 3-Mercaptolactate; S-Sulfo-L-cysteine; Ethylene; 3-(Methylthio)propanoate; Sulfur dioxide; 1-Deoxy-D-xylulose 5-phosphate; HSO3-; (S)-3-Sulfolactate; (2R)-3-Sulfolactate; 1,2-Dihydroxy-5-(methylthio)pent-1-en-3-one; 2,3-Diketo-5-methylthiopentyl-1-phosphate; 2-Hydroxy-3-keto-5-methylthiopentenyl-1-phosphate; N-Acyl-L-homoserine lactone; 5'-S-Methyl-5'-thioinosine; gamma-L-Glutamyl-L-2-aminobutyrate; Ophthalmate; S-Methyl-1-thio-D-xylulose 5-phosphate

Modules complete in this genome
  Cysteine biosynthesis, serine => cysteine (M00021)

Related pathways
  Glycolysis / Gluconeogenesis; Alanine, aspartate and glutamate metabolism; Glycine, serine and threonine metabolism; Valine, leucine and isoleucine biosynthesis; Taurine and hypotaurine metabolism; Glutathione metabolism; Pyruvate metabolism; Propanoate metabolism; Pantothenate and CoA biosynthesis; Terpenoid backbone biosynthesis; Sulfur metabolism
